Organism: Centipeda artemidis F0399. Proteins placed by automatic annotation (unreviewed entries).

Member: fructose-bisphosphatase (EC 3.1.3.11). Genes: fbp (HMPREF9555_01036, E7N226)
  beta-D-fructose 1,6-bisphosphate + H2O = beta-D-fructose 6-phosphate + phosphate [RHEA:11064]
Member: triose-phosphate isomerase (EC 5.3.1.1). Genes: tpiA (HMPREF9555_02058, E7N4W3)
  D-glyceraldehyde 3-phosphate = dihydroxyacetone phosphate [RHEA:18585]
Member: phosphoenolpyruvate carboxykinase (ATP) (EC 4.1.1.49). Genes: pckA (HMPREF9555_01816, E7N475)
  oxaloacetate + ATP = phosphoenolpyruvate + ADP + CO2 [RHEA:18617]

Pathway: gluconeogenesis (carbohydrate biosynthesis) in Centipeda artemidis F0399.
